L-serine biosynthesis in Saccharopolyspora terrae

Class: Amino-acid biosynthesis. Proteins placed by automatic annotation (unreviewed entries).

Sub-pathway: L-serine from 3-phospho-D-glycerate
Step 1 of 3: phosphoglycerate dehydrogenase (EC 1.1.1.95); 2-oxoglutarate reductase (EC 1.1.1.399). Genes: E1181_19400 (A0A4R4VN84)
  (2R)-3-phosphoglycerate + NAD(+) = 3-phosphooxypyruvate + NADH + H(+) [RHEA:12641]
  (R)-2-hydroxyglutarate + NAD(+) = 2-oxoglutarate + NADH + H(+) [RHEA:49612]
Step 2 of 3: phosphoserine transaminase (EC 2.6.1.52). Genes: serC (E1181_23335, A0A4R4VJG3)
  O-phospho-L-serine + 2-oxoglutarate = 3-phosphooxypyruvate + L-glutamate [RHEA:14329]
  4-(phosphooxy)-L-threonine + 2-oxoglutarate = (R)-3-hydroxy-2-oxo-4-phosphooxybutanoate + L-glutamate [RHEA:16573]
Step 3 of 3: phosphoserine phosphatase (EC 3.1.3.3). Genes: serB (E1181_27840, A0A4R4V5Y6)
  O-phospho-L-serine + H2O = L-serine + phosphate [RHEA:21208]
  O-phospho-D-serine + H2O = D-serine + phosphate [RHEA:24873]
